Inositol phosphate metabolism - Herbaspirillum rubrisubalbicans
KEGG pathway hrb00562
Organism: Herbaspirillum rubrisubalbicans (Prokaryotes > Bacteria > Betaproteobacteria > Herbaspirillum)
Derived from the reference map by orthology, which does not show that the pathway is active here.
Class: Metabolism > Carbohydrate metabolism

Reactions
  1D-myo-Inositol 3-phosphate => myo-Inositol. 1D-myo-Inositol 3-phosphate + H2O <=> myo-Inositol + Orthophosphate (R01187, EC 3.1.3.25). Catalysed by myo-inositol-1(or 4)-monophosphatase: suhB (Hrubri_1592).
  1-Phosphatidyl-D-myo-inositol => Inositol 1-phosphate. 1-Phosphatidyl-D-myo-inositol + H2O <=> Inositol 1-phosphate + 1,2-Diacyl-sn-glycerol (R03332, EC 3.1.4.3). Catalysed by phospholipase C: plcN (Hrubri_2689), plcN (Hrubri_3787).
  Inositol 1-phosphate => myo-Inositol. Inositol 1-phosphate + H2O <=> myo-Inositol + Orthophosphate (R01185, EC 3.1.3.25). Catalysed by myo-inositol-1(or 4)-monophosphatase: suhB.
  3-Oxopropanoate => Acetyl-CoA. 3-Oxopropanoate + CoA + NAD+ <=> Acetyl-CoA + CO2 + NADH + H+ (R00705, EC 1.2.1.18, 1.2.1.27). Catalysed by malonate-semialdehyde dehydrogenase (acetylating) / methylmalonate-semialdehyde dehydrogenase: mmsA (Hrubri_3084), Hrubri_4598, Hrubri_4752.
  3-Oxopropanoate => Acetyl-CoA. 3-Oxopropanoate + CoA + NADP+ <=> Acetyl-CoA + CO2 + NADPH + H+ (R00706, EC 1.2.1.18). Catalysed by malonate-semialdehyde dehydrogenase (acetylating) / methylmalonate-semialdehyde dehydrogenase: mmsA, Hrubri_4598, Hrubri_4752.
  Glycerone phosphate => D-Glyceraldehyde 3-phosphate. D-Glyceraldehyde 3-phosphate <=> Glycerone phosphate (R01015, EC 5.3.1.1). Catalysed by triosephosphate isomerase (TIM): tpiA (Hrubri_1636).
  myo-Inositol 4-phosphate => myo-Inositol. myo-Inositol 4-phosphate + H2O <=> myo-Inositol + Orthophosphate (R01186, EC 3.1.3.25). Catalysed by myo-inositol-1(or 4)-monophosphatase: suhB.
